Organism: Homo sapiens
Category: Metabolic

Summary:
2-Hydroxyundec-2-enoylcarnitine is an acylcarnitine. The general role of acylcarnitines is to transport acyl-groups, organic acids and fatty acids, from the cytoplasm into the mitochondria so that they can be broken down to produce energy. As part of this process, 2-hydroxyundec-2-enoic acid is first transported into the cell via the long-chain fatty acid transport protein 1 (FATP1). Once inside the cell it undergoes a reaction to form an acyl-CoA derivative called 2-hydroxyundec-2-enoyl-CoA. This reaction is facilitated by the long-chain fatty-acid CoA ligase 1 protein, which adds a CoA moiety to appropriate acyl groups. Many acyl-CoA groups will then further react with other zwitterionic compounds such as carnitine (to form acylcarnitines) and amino acids (to form acyl amides). The carnitine needed to form acylcarnitines inside the cell is transported into the cell by the organic cation/carnitine transporter 2. In forming an acylcarnitine derivative, 2-hydroxyundec-2-enoyl-CoA reacts with L-carnitine to form 2-hydroxyundec-2-enoylcarnitine. This reaction is catalyzed by carnitine O-palmitoyltransferase. This enzyme resides in the mitochondrial outer membrane. While this reaction takes place, the 2-hydroxyundec-2-enoylcarnitine is moved into the mitochondrial intermembrane space. Following the reaction, the newly synthesized acylcarnitine is transported into the mitochondrial matrix by a mitochondrial carnitine/acylcarnitine carrier protein found in the mitochondrial inner membrane. Once in the matrix, 2-hydroxyundec-2-enoylcarnitine can react with the carnitine O-palmitoyltransferase 2 enzyme found in the mitochondrial inner membrane to once again form 2-hydroxyundec-2-enoyl-CoA and L-carnitine. 2-Hydroxyundec-2-enoyl-CoA then enters into the mitochondrial beta-oxidation pathway to form aceytl-CoA. Acetyl-CoA can go on to enter the TCA cycle, or it can react with L-carnitine to form L-acetylcarnitine in a reaction catalyzed by Carnitine O-acetyltransferase. This reaction can occur in both directions, and L-acetylcarnitine and CoA can react to form acetyl-CoA and L-carnitine in certain circumstances. Finally, acetyl-CoA in the cytosol can be catalyzed by acetyl-CoA carboxylase 1 to form malonyl-CoA, which inhibits the action of carnitine O-palmitoyltransferase 1, thereby preventing 2-hydroxyundec-2-enoylcarnitine from forming and thereby preventing it from being transported into the mitochondria.

Reactions among these elements:
1. Malonyl-CoA => Acetyl-CoA + Carbon dioxide; enzyme: Malonyl-CoA decarboxylase, mitochondrial (MLYCD)
2. Acetyl-CoA + L-Carnitine <=> L-Acetylcarnitine + Coenzyme A; enzyme: Carnitine O-acetyltransferase (CRAT)
3. L-Acetylcarnitine + L-Carnitine => Acetyl-CoA + Coenzyme A; enzyme: Carnitine O-acetyltransferase (CRAT)
4. Acetyl-CoA => Malonyl-CoA; enzyme: Acetyl-CoA carboxylase 1 (ACACA)

Proteins:
Carnitine O-palmitoyltransferase 1, liver isoform (CPT1A, P50416); Long-chain fatty acid transport protein 1 (SLC27A1, Q6PCB7); Mitochondrial carnitine/acylcarnitine carrier protein (SLC25A20, O43772); Long-chain-fatty-acid--CoA ligase 1 (ACSL1, P33121); Acetyl-CoA carboxylase 1 (ACACA, Q13085); Malonyl-CoA decarboxylase, mitochondrial (MLYCD, O95822); Carnitine O-palmitoyltransferase 2, mitochondrial (CPT2, P23786); Carnitine O-acetyltransferase (CRAT, P43155); Transporter

Genes in the diagram:
SLC22A5

Compounds and other labels in the diagram:
Acetyl-CoA; Adenosine monophosphate; Adenosine triphosphate; Biotin; Carbon dioxide; Coenzyme A; Fatty Acids; L-Acetylcarnitine; L-Carnitine; Magnesium; Malonyl-CoA; Manganese; Pyrophosphate

References:
PMID 1607358, PMID 8584017, PMID 14702039, PMID 12189492, PMID 7892212

Pathway: Acylcarnitine 2-Hydroxyundec-2-enoylcarnitine (SMP0123963, PW125419)